Organism: Blastomonas RAC04, genome GCF_001713435.1 (Alphaproteobacteria); 2 of 3 orthologous groups of one pathway present.

- LipA, Lipoate synthase (COG0320; EC 2.8.1.8): BSY18_RS06275 (WP_054134901.1, 313 aa)
- LipB, Lipoate-protein ligase B (COG0321; EC 2.3.1.181): BSY18_RS03000 (WP_069049606.1, 234 aa)
Not found in this genome: LplA (COG0095)

Pathway or system: Lipoate biosynthesis.
